Polypeptide chain elongation in Paenibacillus stellifer

Class: Protein biosynthesis. Proteins placed by automatic annotation (unreviewed entries).

Other members. Genes: efp (PSTEL_18335, A0A089LTA4)
